Thiamine diphosphate biosynthesis in Capnocytophaga felis

Class: Cofactor biosynthesis. Proteins placed by automatic annotation (unreviewed entries).

Sub-pathway: thiamine phosphate from 4-amino-2-methyl-5-diphosphomethylpyrimidine and 4-methyl-5-(2-phosphoethyl)-thiazole
Step 1 of 1: thiamine phosphate synthase (EC 2.5.1.3). Genes: thiE (RCZ01_17580, A0A5M4BBJ9)
  4-methyl-5-(2-phosphooxyethyl)-thiazole + 4-amino-2-methyl-5-(diphosphooxymethyl)pyrimidine + H(+) = thiamine phosphate + diphosphate [RHEA:22328]
  2-[(2R,5Z)-2-carboxy-4-methylthiazol-5(2H)-ylidene]ethyl phosphate + 4-amino-2-methyl-5-(diphosphooxymethyl)pyrimidine + 2 H(+) = thiamine phosphate + CO2 + diphosphate [RHEA:47844]
  2-(2-carboxy-4-methylthiazol-5-yl)ethyl phosphate + 4-amino-2-methyl-5-(diphosphooxymethyl)pyrimidine + 2 H(+) = thiamine phosphate + CO2 + diphosphate [RHEA:47848]

Sub-pathway: thiamine diphosphate from thiamine phosphate
Step 1 of 1: thiamine-phosphate kinase (EC 2.7.4.16). Genes: thiL (RCZ01_14190, A0A5M4BA78)
  thiamine phosphate + ATP = thiamine diphosphate + ADP [RHEA:15913]

Not placed at a step:
Member: phosphomethylpyrimidine synthase (EC 4.1.99.17). Genes: thiC (RCZ01_17610, A0A5M4BA80)
  5-amino-1-(5-phospho-beta-D-ribosyl)imidazole + S-adenosyl-L-methionine = 4-amino-2-methyl-5-(phosphooxymethyl)pyrimidine + CO + 5'-deoxyadenosine + formate + L-methionine + 3 H(+) [RHEA:24840]
Member: thiazole synthase (EC 2.8.1.10). Genes: thiG (RCZ01_17570, A0A5M4BB12)
  [ThiS sulfur-carrier protein]-C-terminal-Gly-aminoethanethioate + 2-iminoacetate + 1-deoxy-D-xylulose 5-phosphate = [ThiS sulfur-carrier protein]-C-terminal Gly-Gly + 2-[(2R,5Z)-2-carboxy-4-methylthiazol-5(2H)-ylidene]ethyl phosphate + 2 H2O + H(+) [RHEA:26297]
